AGORA2 Eggerthella lenta CC86D54: Reactions with no subsystem
Organism: Eggerthella lenta CC86D54
14 reactions and 98 genes.

reaction | equation | compartment | EC | gene rule | PMID
ATPS4: ATP synthase (four protons for one ATP) | ADP [cytosol] + 4 H+ [extracellular space] + phosphate [cytosol] => ATP [cytosol] + H2O [cytosol] + 3 H+ [cytosol] | several | 3.6.3.14 | (Eggerthella_lenta_CC86D54.CDS.402 or Eggerthella_lenta_CC86D54.CDS.402_CDS) and unknown gene and (Eggerthella_lenta_CC86D54.CDS.401_CDS or Eggerthella_lenta_CC86D54.CDS.401) and unknown gene and (Eggerthella_lenta_CC86D54.CDS.400 or Eggerthella_lenta_CC86D54.CDS.400_CDS) and unknown genes and (Eggerthella_lenta_CC86D54.CDS.404 or Eggerthella_lenta_CC86D54.CDS.404_CDS) and (Eggerthella_lenta_CC86D54.CDS.403 or Eggerthella_lenta_CC86D54.CDS.403_CDS) | -
CYTBD: cytochrome oxidase bd (ubiquinol-8: 2 protons) | 2 H+ [cytosol] + 0.5 O2 [cytosol] + Ubiquinol-8 [cytosol] => H2O [cytosol] + 2 H+ [extracellular space] + Ubiquinone-8 [cytosol] | several | 1.10.3.14 | ((Eggerthella_lenta_CC86D54.CDS.1801 or Eggerthella_lenta_CC86D54.CDS.1801_CDS) and (Eggerthella_lenta_CC86D54.CDS.1802_CDS or Eggerthella_lenta_CC86D54.CDS.1802)) or (unknown gene and (Eggerthella_lenta_CC86D54.CDS.1705 or Eggerthella_lenta_CC86D54.CDS.1717 or Eggerthella_lenta_CC86D54.CDS.1069_CDS or Eggerthella_lenta_CC86D54.CDS.1069 or Eggerthella_lenta_CC86D54.CDS.1705_CDS or Eggerthella_lenta_CC86D54.CDS.1717_CDS) and (Eggerthella_lenta_CC86D54.CDS.1699 or Eggerthella_lenta_CC86D54.CDS.1699_CDS or Eggerthella_lenta_CC86D54.CDS.1706_CDS or Eggerthella_lenta_CC86D54.CDS.1070_CDS or Eggerthella_lenta_CC86D54.CDS.1706 or Eggerthella_lenta_CC86D54.CDS.1070) and unknown genes | -
CYTBD2: cytochrome oxidase bd (menaquinol-8: 2 protons) | 2 H+ [cytosol] + Menaquinol 8 [cytosol] + 0.5 O2 [cytosol] => H2O [cytosol] + 2 H+ [extracellular space] + Menaquinone 8 [cytosol] | several | 1.10.3.12 | (Eggerthella_lenta_CC86D54.CDS.1802_CDS or Eggerthella_lenta_CC86D54.CDS.1802) or (Eggerthella_lenta_CC86D54.CDS.1801 or Eggerthella_lenta_CC86D54.CDS.1801_CDS) | -
bio1 | 0.0030965 10-Formyltetrahydrofolate + 0.0030965 2-Demethylmenaquinone 8 + 0.0030965 5-Methyltetrahydrofolate + 0.0030965 acyl carrier protein + 0.025011 Peptidoglycan polymer (n subunits) + 0.0030965 Adenosylcobalamin + 0.42793 L-alanine + 0.0030965 S-Adenosyl-L-methionine + 0.2467 L-arginine + 0.20083 L-asparagine + 0.20083 L-aspartate + 40.1102 ATP + 0.0030965 calcium(2+) + 0.0030965 Chloride + 0.010648 cardiolipin (tetraoctadecanoyl, n-C18:0) + 0.010648 cardiolipin (14-methyl-hexadecanoyl, anteiso-C17) + 0.010648 cardiolipin (15-methyl-hexadecanoyl, iso-C17) + 0.0030965 CoA + 0.0030965 Co2+ + 0.084104 CTP + 0.0030965 Cu2+ + 0.076147 L-cysteine + 0.011525 dATP + 0.020512 dCTP + 0.020512 dGTP + DNA replication + 0.011525 dTTP + 0.0030965 FAD + 0.0030965 Fe2+ + 0.0030965 Fe3+ + 0.21909 L-glutamine + 0.21909 L-glutamate + 0.50987 Glycine + 0.001806 glycerol teichoic acid (n=45), linked, unsubstituted + 0.001806 glycerol teichoic acid (n=45), linked, D-ala substituted + 0.001806 glycerol teichoic acid (n=45), linked, glucose substituted + 0.0030965 Reduced glutathione + 0.13541 GTP + 35.5403 H2O + 0.079264 L-histidine + 0.2418 L-isoleucine + 0.0030965 potassium + 0.37539 L-leucine + 0.28544 L-lysine + 0.1278 L-methionine + 0.0030965 magnesium + 0.0030965 Mn2+ + 0.0030965 Menaquinone 8 + 0.0030965 NAD+ + 0.0030965 NADP+ + 0.010648 phosphatidylethanolamine (dioctadecanoyl, n-C18:0) + 0.010648 Phosphatidylethanolamine (14-methyl-hexadecanoyl, anteiso-C17) + 0.010648 Phosphatidylethanolamine (15-methyl-hexadecanoyl, iso-C17) + 0.010648 Phosphatidylglycerol (dioctadecanoyl, n-C18:0) + 0.010648 Phosphatidylglycerol (14-methyl-hexadecanoyl, anteiso-C17) + 0.010648 Phosphatidylglycerol (15-methyl-hexadecanoyl, iso-C17) + 0.15452 L-phenylalanine + 0.0030965 Protoheme + 0.18435 L-proline + Protein biosynthesis + 0.0030965 Putrescine + 0.0030965 Pyridoxal 5-phosphate + 0.0030965 Ubiquinone-8 + 0.0030965 Riboflavin + RNA transcription + 0.17946 L-serine + 0.0030965 Siroheme + 0.0030965 sulfate + 0.0030965 Spermidine + 0.001885 minor teichoic acid (acetylgalactosamine glucose phosphate, n=30) + 0.001806 teichuronic acid (GlcA + GalNac, 45 repeating unit) + 0.0030965 5,6,7,8-Tetrahydrofolate + 0.0030965 Thiamine diphosphate + 0.21107 L-threonine + 0.047202 L-tryptophan + 0.12068 L-tyrosine + 0.025011 Undecaprenyl diphosphate + 0.001806 UDP-D-glucuronate + 0.090832 UTP + 0.35223 L-valine + 0.0030965 Zinc => 0.025011 Peptidoglycan polymer (n-1 subunits) + 40 ADP + 0.0030965 apoprotein + Produced biomass + 0.0030965 Cobinamide + 0.0030965 5,6-Dimethylbenzimidazole + 40 H+ + 39.9969 phosphate + 0.48459 Diphosphate | cytosol | - | - | -
DMSOR1: Dimethyl sulfoxide reductase (Menaquinol 8) | Dimethyl sulfoxide + Menaquinol 8 => Dimethyl sulfide + H2O + Menaquinone 8 | cytosol | 1.8.5.3 | (Eggerthella_lenta_CC86D54.CDS.3067 or Eggerthella_lenta_CC86D54.CDS.2120_CDS or Eggerthella_lenta_CC86D54.CDS.1663_CDS or Eggerthella_lenta_CC86D54.CDS.2652_CDS or Eggerthella_lenta_CC86D54.CDS.2070 or Eggerthella_lenta_CC86D54.CDS.2325 or Eggerthella_lenta_CC86D54.CDS.2603_CDS or Eggerthella_lenta_CC86D54.CDS.1663 or Eggerthella_lenta_CC86D54.CDS.2603 or Eggerthella_lenta_CC86D54.CDS.3073 or Eggerthella_lenta_CC86D54.CDS.2090_CDS or Eggerthella_lenta_CC86D54.CDS.835 or Eggerthella_lenta_CC86D54.CDS.3073_CDS or Eggerthella_lenta_CC86D54.CDS.2563_CDS or Eggerthella_lenta_CC86D54.CDS.718_CDS or Eggerthella_lenta_CC86D54.CDS.2132_CDS or Eggerthella_lenta_CC86D54.CDS.2120 or Eggerthella_lenta_CC86D54.CDS.3067_CDS or Eggerthella_lenta_CC86D54.CDS.2070_CDS or Eggerthella_lenta_CC86D54.CDS.718 or Eggerthella_lenta_CC86D54.CDS.2325_CDS or Eggerthella_lenta_CC86D54.CDS.2563 or Eggerthella_lenta_CC86D54.CDS.2090 or Eggerthella_lenta_CC86D54.CDS.835_CDS or Eggerthella_lenta_CC86D54.CDS.2132 or Eggerthella_lenta_CC86D54.CDS.2652) and (Eggerthella_lenta_CC86D54.CDS.2370 or Eggerthella_lenta_CC86D54.CDS.2129 or Eggerthella_lenta_CC86D54.CDS.1662 or Eggerthella_lenta_CC86D54.CDS.2370_CDS or Eggerthella_lenta_CC86D54.CDS.720 or Eggerthella_lenta_CC86D54.CDS.720_CDS or Eggerthella_lenta_CC86D54.CDS.1140 or Eggerthella_lenta_CC86D54.CDS.1140_CDS or Eggerthella_lenta_CC86D54.CDS.2129_CDS or Eggerthella_lenta_CC86D54.CDS.1662_CDS or Eggerthella_lenta_CC86D54.CDS.2049_CDS or Eggerthella_lenta_CC86D54.CDS.1660_CDS or Eggerthella_lenta_CC86D54.CDS.2130_CDS or Eggerthella_lenta_CC86D54.CDS.2130 or Eggerthella_lenta_CC86D54.CDS.1660 or Eggerthella_lenta_CC86D54.CDS.2049) and (Eggerthella_lenta_CC86D54.CDS.721_CDS or Eggerthella_lenta_CC86D54.CDS.721 or Eggerthella_lenta_CC86D54.CDS.1659 or Eggerthella_lenta_CC86D54.CDS.2048 or Eggerthella_lenta_CC86D54.CDS.2128 or Eggerthella_lenta_CC86D54.CDS.1659_CDS or Eggerthella_lenta_CC86D54.CDS.2128_CDS or Eggerthella_lenta_CC86D54.CDS.2048_CDS) | -
DMSOR2: Dimethyl sulfoxide reductase (Demethylmenaquinol 8) | 2-Demethylmenaquinol 8 + Dimethyl sulfoxide => 2-Demethylmenaquinone 8 + Dimethyl sulfide + H2O | cytosol | 1.8.5.3 | (Eggerthella_lenta_CC86D54.CDS.2603_CDS or Eggerthella_lenta_CC86D54.CDS.1663 or Eggerthella_lenta_CC86D54.CDS.2603 or Eggerthella_lenta_CC86D54.CDS.2090_CDS or Eggerthella_lenta_CC86D54.CDS.3073 or Eggerthella_lenta_CC86D54.CDS.835 or Eggerthella_lenta_CC86D54.CDS.3073_CDS or Eggerthella_lenta_CC86D54.CDS.2563_CDS or Eggerthella_lenta_CC86D54.CDS.2132_CDS or Eggerthella_lenta_CC86D54.CDS.718_CDS or Eggerthella_lenta_CC86D54.CDS.3067 or Eggerthella_lenta_CC86D54.CDS.2120_CDS or Eggerthella_lenta_CC86D54.CDS.1663_CDS or Eggerthella_lenta_CC86D54.CDS.2652_CDS or Eggerthella_lenta_CC86D54.CDS.2070 or Eggerthella_lenta_CC86D54.CDS.2325 or Eggerthella_lenta_CC86D54.CDS.718 or Eggerthella_lenta_CC86D54.CDS.2325_CDS or Eggerthella_lenta_CC86D54.CDS.2563 or Eggerthella_lenta_CC86D54.CDS.2090 or Eggerthella_lenta_CC86D54.CDS.2132 or Eggerthella_lenta_CC86D54.CDS.835_CDS or Eggerthella_lenta_CC86D54.CDS.2652 or Eggerthella_lenta_CC86D54.CDS.2120 or Eggerthella_lenta_CC86D54.CDS.3067_CDS or Eggerthella_lenta_CC86D54.CDS.2070_CDS) and (Eggerthella_lenta_CC86D54.CDS.1140_CDS or Eggerthella_lenta_CC86D54.CDS.1140 or Eggerthella_lenta_CC86D54.CDS.720_CDS or Eggerthella_lenta_CC86D54.CDS.720 or Eggerthella_lenta_CC86D54.CDS.2370_CDS or Eggerthella_lenta_CC86D54.CDS.1662 or Eggerthella_lenta_CC86D54.CDS.2129 or Eggerthella_lenta_CC86D54.CDS.2370 or Eggerthella_lenta_CC86D54.CDS.2049 or Eggerthella_lenta_CC86D54.CDS.2130 or Eggerthella_lenta_CC86D54.CDS.1660 or Eggerthella_lenta_CC86D54.CDS.2130_CDS or Eggerthella_lenta_CC86D54.CDS.2049_CDS or Eggerthella_lenta_CC86D54.CDS.1660_CDS or Eggerthella_lenta_CC86D54.CDS.1662_CDS or Eggerthella_lenta_CC86D54.CDS.2129_CDS) and (Eggerthella_lenta_CC86D54.CDS.2048_CDS or Eggerthella_lenta_CC86D54.CDS.1659_CDS or Eggerthella_lenta_CC86D54.CDS.2128 or Eggerthella_lenta_CC86D54.CDS.2128_CDS or Eggerthella_lenta_CC86D54.CDS.2048 or Eggerthella_lenta_CC86D54.CDS.1659 or Eggerthella_lenta_CC86D54.CDS.721_CDS or Eggerthella_lenta_CC86D54.CDS.721) | -
FDH2: formate dehydrogenase (quinone-8: 2 protons) | Formate [cytosol] + 3 H+ [cytosol] + Ubiquinone-8 [cytosol] => CO2 [cytosol] + 2 H+ [extracellular space] + Ubiquinol-8 [cytosol] | several | 1.1.5.6 | (Eggerthella_lenta_CC86D54.CDS.1142_CDS or Eggerthella_lenta_CC86D54.CDS.1141_CDS or Eggerthella_lenta_CC86D54.CDS.1141 or Eggerthella_lenta_CC86D54.CDS.1142) and unknown gene and (Eggerthella_lenta_CC86D54.CDS.2170_CDS or Eggerthella_lenta_CC86D54.CDS.2170) and unknown gene and (Eggerthella_lenta_CC86D54.CDS.25 or Eggerthella_lenta_CC86D54.CDS.25_CDS) and unknown genes | -
FLVRx: flavin reductase (NAD) | H+ + NADH + Riboflavin => NAD+ + Reduced riboflavin | cytosol | 1.5.1.36, 1.5.1.41 | Eggerthella_lenta_CC86D54.CDS.2172_CDS or Eggerthella_lenta_CC86D54.CDS.2172 | -
HYD1: hydrogenase (ubiquinone-8: 2 protons) | Hydrogen [cytosol] + 2 H+ [cytosol] + Ubiquinone-8 [cytosol] => 2 H+ [extracellular space] + Ubiquinol-8 [cytosol] | several | 1.12.99.6 | unknown genes and (Eggerthella_lenta_CC86D54.CDS.1802_CDS or Eggerthella_lenta_CC86D54.CDS.1802) | -
NO3R1: Nitrate reductase (Ubiquinol-8) | 2 H+ [cytosol] + Nitrate [cytosol] + Ubiquinol-8 [cytosol] => H2O [cytosol] + 2 H+ [extracellular space] + Nitrite [cytosol] + Ubiquinone-8 [cytosol] | several | 1.7.99.4 | (Eggerthella_lenta_CC86D54.CDS.1201_CDS or Eggerthella_lenta_CC86D54.CDS.1201) or ((Eggerthella_lenta_CC86D54.CDS.2327 or Eggerthella_lenta_CC86D54.CDS.2327_CDS or Eggerthella_lenta_CC86D54.CDS.1204 or Eggerthella_lenta_CC86D54.CDS.1204_CDS or Eggerthella_lenta_CC86D54.CDS.2649_CDS or Eggerthella_lenta_CC86D54.CDS.2649) and unknown gene and (Eggerthella_lenta_CC86D54.CDS.1200_CDS or Eggerthella_lenta_CC86D54.CDS.1200) and unknown gene) | -
NTRIR5: Cytochrome c nitrite reductase | 6 Ferricytochrome c + 2 H2O + Ammonium <=> 6 Ferrocytochrome C + 8 H+ + Nitrite | cytosol | 1.7.2.2 | Eggerthella_lenta_CC86D54.CDS.1827 or Eggerthella_lenta_CC86D54.CDS.1827_CDS | -
NO3R2: Nitrate reductase (Menaquinol-8) | 2 H+ [cytosol] + Menaquinol 8 [cytosol] + Nitrate [cytosol] => H2O [cytosol] + 2 H+ [extracellular space] + Menaquinone 8 [cytosol] + Nitrite [cytosol] | several | 1.7.99.4 | Eggerthella_lenta_CC86D54.CDS.1201 or Eggerthella_lenta_CC86D54.CDS.1201_CDS | -
TMAOR1: Trimethylamine N-oxide reductase (menaquinol 8) | H+ + Menaquinol 8 + Trimethylamine N-oxide => H2O + Menaquinone 8 + trimethylamine | cytosol | 1.6.6.9 | (Eggerthella_lenta_CC86D54.CDS.1662_CDS or Eggerthella_lenta_CC86D54.CDS.1660_CDS or Eggerthella_lenta_CC86D54.CDS.2049_CDS or Eggerthella_lenta_CC86D54.CDS.2129_CDS or Eggerthella_lenta_CC86D54.CDS.2130_CDS or Eggerthella_lenta_CC86D54.CDS.2130 or Eggerthella_lenta_CC86D54.CDS.1660 or Eggerthella_lenta_CC86D54.CDS.2049 or Eggerthella_lenta_CC86D54.CDS.2370 or Eggerthella_lenta_CC86D54.CDS.2129 or Eggerthella_lenta_CC86D54.CDS.720_CDS or Eggerthella_lenta_CC86D54.CDS.1140 or Eggerthella_lenta_CC86D54.CDS.1140_CDS or Eggerthella_lenta_CC86D54.CDS.1662 or Eggerthella_lenta_CC86D54.CDS.2370_CDS or Eggerthella_lenta_CC86D54.CDS.720) and (Eggerthella_lenta_CC86D54.CDS.2048_CDS or Eggerthella_lenta_CC86D54.CDS.2128 or Eggerthella_lenta_CC86D54.CDS.1659_CDS or Eggerthella_lenta_CC86D54.CDS.2128_CDS or Eggerthella_lenta_CC86D54.CDS.2048 or Eggerthella_lenta_CC86D54.CDS.721 or Eggerthella_lenta_CC86D54.CDS.721_CDS or Eggerthella_lenta_CC86D54.CDS.1659) and (Eggerthella_lenta_CC86D54.CDS.2070 or Eggerthella_lenta_CC86D54.CDS.2325 or Eggerthella_lenta_CC86D54.CDS.3067 or Eggerthella_lenta_CC86D54.CDS.2120_CDS or Eggerthella_lenta_CC86D54.CDS.1663_CDS or Eggerthella_lenta_CC86D54.CDS.2652_CDS or Eggerthella_lenta_CC86D54.CDS.835 or Eggerthella_lenta_CC86D54.CDS.3073_CDS or Eggerthella_lenta_CC86D54.CDS.2563_CDS or Eggerthella_lenta_CC86D54.CDS.2132_CDS or Eggerthella_lenta_CC86D54.CDS.718_CDS or Eggerthella_lenta_CC86D54.CDS.2603_CDS or Eggerthella_lenta_CC86D54.CDS.1663 or Eggerthella_lenta_CC86D54.CDS.2603 or Eggerthella_lenta_CC86D54.CDS.3073 or Eggerthella_lenta_CC86D54.CDS.2090_CDS or Eggerthella_lenta_CC86D54.CDS.2070_CDS or Eggerthella_lenta_CC86D54.CDS.3067_CDS or Eggerthella_lenta_CC86D54.CDS.2120 or Eggerthella_lenta_CC86D54.CDS.2652 or Eggerthella_lenta_CC86D54.CDS.2325_CDS or Eggerthella_lenta_CC86D54.CDS.2563 or Eggerthella_lenta_CC86D54.CDS.718 or Eggerthella_lenta_CC86D54.CDS.835_CDS or Eggerthella_lenta_CC86D54.CDS.2090 or Eggerthella_lenta_CC86D54.CDS.2132) | -
TMAOR2: Trimethylamine N-oxide reductase (demethylmenaquinol 8) | 2-Demethylmenaquinol 8 + H+ + Trimethylamine N-oxide => 2-Demethylmenaquinone 8 + H2O + trimethylamine | cytosol | 1.6.6.9 | (Eggerthella_lenta_CC86D54.CDS.2129_CDS or Eggerthella_lenta_CC86D54.CDS.1662_CDS or Eggerthella_lenta_CC86D54.CDS.2049_CDS or Eggerthella_lenta_CC86D54.CDS.1660_CDS or Eggerthella_lenta_CC86D54.CDS.2130_CDS or Eggerthella_lenta_CC86D54.CDS.2049 or Eggerthella_lenta_CC86D54.CDS.2130 or Eggerthella_lenta_CC86D54.CDS.1660 or Eggerthella_lenta_CC86D54.CDS.2370 or Eggerthella_lenta_CC86D54.CDS.2129 or Eggerthella_lenta_CC86D54.CDS.1662 or Eggerthella_lenta_CC86D54.CDS.720 or Eggerthella_lenta_CC86D54.CDS.2370_CDS or Eggerthella_lenta_CC86D54.CDS.720_CDS or Eggerthella_lenta_CC86D54.CDS.1140_CDS or Eggerthella_lenta_CC86D54.CDS.1140) and (Eggerthella_lenta_CC86D54.CDS.2048_CDS or Eggerthella_lenta_CC86D54.CDS.1659_CDS or Eggerthella_lenta_CC86D54.CDS.2128 or Eggerthella_lenta_CC86D54.CDS.2128_CDS or Eggerthella_lenta_CC86D54.CDS.2048 or Eggerthella_lenta_CC86D54.CDS.721_CDS or Eggerthella_lenta_CC86D54.CDS.721 or Eggerthella_lenta_CC86D54.CDS.1659) and (Eggerthella_lenta_CC86D54.CDS.2325 or Eggerthella_lenta_CC86D54.CDS.2070 or Eggerthella_lenta_CC86D54.CDS.2652_CDS or Eggerthella_lenta_CC86D54.CDS.1663_CDS or Eggerthella_lenta_CC86D54.CDS.2120_CDS or Eggerthella_lenta_CC86D54.CDS.3067 or Eggerthella_lenta_CC86D54.CDS.2563_CDS or Eggerthella_lenta_CC86D54.CDS.2132_CDS or Eggerthella_lenta_CC86D54.CDS.718_CDS or Eggerthella_lenta_CC86D54.CDS.3073_CDS or Eggerthella_lenta_CC86D54.CDS.835 or Eggerthella_lenta_CC86D54.CDS.3073 or Eggerthella_lenta_CC86D54.CDS.2090_CDS or Eggerthella_lenta_CC86D54.CDS.2603 or Eggerthella_lenta_CC86D54.CDS.2603_CDS or Eggerthella_lenta_CC86D54.CDS.1663 or Eggerthella_lenta_CC86D54.CDS.2070_CDS or Eggerthella_lenta_CC86D54.CDS.3067_CDS or Eggerthella_lenta_CC86D54.CDS.2120 or Eggerthella_lenta_CC86D54.CDS.2652 or Eggerthella_lenta_CC86D54.CDS.2132 or Eggerthella_lenta_CC86D54.CDS.2090 or Eggerthella_lenta_CC86D54.CDS.835_CDS or Eggerthella_lenta_CC86D54.CDS.2325_CDS or Eggerthella_lenta_CC86D54.CDS.718 or Eggerthella_lenta_CC86D54.CDS.2563) | -